3,4-dihydroxybenzoate biosynthesis in Palleronia salina

Class: Aromatic compound metabolism. Proteins placed by automatic annotation (unreviewed entries).

Sub-pathway: 3,4-dihydroxybenzoate from 3-dehydroquinate
Step 2 of 2: 3-dehydroshikimate dehydratase (EC 4.2.1.118). Genes: SAMN04488012_107126 (A0A1M6ICT6)
  3-dehydroshikimate = 3,4-dihydroxybenzoate + H2O [RHEA:24848]
